One subsystem of EMBL GEMs Rhodococcus coprophilus NBRC 100603, a genome-scale metabolic model of Rhodococcus coprophilus NBRC 100603: 13 reactions and 18 genes.
The model file names no subsystems; reactions are grouped by the subsystem or pathway that their identifiers have in BiGG, VMH, KEGG or MetaCyc, so a group may be only a fragment of its pathway.

reaction | equation | compartment | EC | gene rule | PMID
Acetate kinase | Acetate + ATP <-> Acetyl phosphate + ADP | cytosol | 2.7.2.15 | WP_072702833.1 or WP_072703901.1 | -
Phosphotransacetylase | Acetyl-CoA + Phosphate <-> Acetyl phosphate + Coenzyme A | cytosol | 2.3.1.8 | WP_072703898.1 | -
Acetyl-CoA synthetase | Acetate + ATP + Coenzyme A -> Acetyl-CoA + AMP + Diphosphate | cytosol | 6.2.1.1 | WP_072704614.1 or WP_072704802.1 | -
Acetaldehyde dehydrogenase (acetylating) | Acetaldehyde + Coenzyme A + Nicotinamide adenine dinucleotide <-> Acetyl-CoA + H+ + Nicotinamide adenine dinucleotide - reduced | cytosol | 1.2.1.10 | WP_072700840.1 | -
Succinyl-CoA:acetate CoA transferase | Acetate + Succinyl-CoA <-> Acetyl-CoA + Succinate | cytosol | 2.8.3.18 | WP_072698893.1 | -
Aldose reductase (acetol) | Acetol + H+ + Nicotinamide adenine dinucleotide phosphate - reduced -> (S)-Propane-1,2-diol + Nicotinamide adenine dinucleotide phosphate | cytosol | - | - | -
(S)-Malate:(acceptor) oxidoreductase | Flavin adenine dinucleotide oxidized + L-Malate -> Flavin adenine dinucleotide reduced + Oxaloacetate | cytosol | 1.1.5.4 | WP_072698876.1 | -
D-Lactaldehyde NAD+ oxidoreductase (glutathione-formylating) | Reduced glutathione + D-Lactaldehyde + Nicotinamide adenine dinucleotide <-> H+ + (R)-S-Lactoylglutathione + Nicotinamide adenine dinucleotide - reduced | cytosol | - | WP_072700586.1 or WP_072703361.1 | -
L LACD | L-Lactate + 2 Ferricytochrome c -> Pyruvate + 2 Ferrocytochrome c C42H53FeN8O6S2 | cytosol | - | WP_072704577.1 | -
Pyruvate flavodoxin oxidoreductase | Coenzyme A + H+ + Pyruvate + Flavodoxin (oxidized) - obsolete -> Acetyl-CoA + CO2 + Flavodoxin (reduced) - obsolete | cytosol | 1.2.7.-, 1.2.7.1 | WP_072699039.1 and WP_072701705.1 | -
Pyruvate Oxidase (2) | H+ + H2O + 1.5 O2 + Phosphate + Pyruvate -> Acetyl phosphate + CO2 + 2 Hydrogen peroxide | cytosol | - | WP_072701616.1 | -
Alcohol dehydrogenase  reverse rxn  acetaldehyde   ethanol | Acetaldehyde + H+ + Nicotinamide adenine dinucleotide - reduced -> Ethanol + Nicotinamide adenine dinucleotide | cytosol | 1.1.1.71 | WP_072698587.1 or WP_072703289.1 | -
Alcohol dehydrogenase (ethanol) | Ethanol + Nicotinamide adenine dinucleotide <-> Acetaldehyde + H+ + Nicotinamide adenine dinucleotide - reduced | cytosol | 1.1.1.71 | WP_072698587.1 or WP_072699744.1 or WP_072700586.1 or WP_072701826.1 or WP_072703289.1 | -

Genes: WP_072700840.1, WP_072702833.1, WP_072703901.1, WP_072704614.1, WP_072704802.1, WP_072698587.1, WP_072703289.1, WP_072699744.1, WP_072700586.1, WP_072701826.1, WP_072698876.1, WP_072703361.1, WP_072704577.1, WP_072699039.1, WP_072701705.1, WP_072701616.1, WP_072703898.1, WP_072698893.1

Subsystem: Pyruvate metabolism